A KEGG organism pathway
Organism: Cebus imitator (Panamanian white-faced capuchin) (Eukaryotes > Animals > Mammals > Primates)
Derived from the reference map by orthology, which does not show that the pathway is active here.

[Interactions and regulation (reference wiring, genes placed by orthology)]
- Estradiol-17beta binds ESR1/ESR2.
- Estradiol-17beta activates GPER1.
- GPER1 activates GNAS/108285920 [GNAS]/108298696 [GNAS].
- GNAS/108285920 [GNAS]/108298696 [GNAS] activates SRC and ADCY1 group (ADCY1, ADCY2, ADCY3, ADCY4, ADCY5, ADCY6, ADCY7, ADCY8, ADCY9).
- SRC activates MMP2/MMP9.
- MMP2/MMP9 activates HBEGF.
- HBEGF activates HBEGF.
- HBEGF activates EGFR.
- EGFR activates SHC1 group (SHC1, SHC2, SHC3, SHC4) and PIK3CD group (PIK3CD, PIK3CA, PIK3CB, PIK3R2, PIK3R1, PIK3R3).
- SHC1 group activates GRB2.
- GRB2 activates SOS2/SOS1.
- SOS2/SOS1 activates HRAS group (HRAS, KRAS, NRAS, 108289201 [NRAS]).
- HRAS group activates RAF1.
- RAF1 activates MAP2K2/108282680 [MAP2K1].
- MAP2K2/108282680 [MAP2K1] activates MAPK1/MAPK3.
- MAPK1/MAPK3 activates ESR1/ESR2 and CREB1 group (CREB1, ATF2, ATF4, CREB3L2, CREB3L3, CREB3L4, CREB3L1, CREB3, CREB5, ATF6B, 108293817 [ATF4]) by phosphorylation.
- ESR1/ESR2 binds FOS/JUN/SP1.
- PIK3CD group indirectly activates AKT2/AKT1/AKT3.
- ADCY1 group activates 3',5'-Cyclic AMP.
- 3',5'-Cyclic AMP activates PRKACA group (PRKACA, PRKACB, PRKACG, 108284294 [PKA], 108309036 [PKA]).
- PRKACA group inhibits RAF1.
- The complex of NCOA1/NCOA2/NCOA3 + ESR1/ESR2 induces expression of BCL2, EBAG9, KRT10 group (KRT10, KRT24, KRT28, KRT26, KRT27, KRT25, KRT12, KRT23, KRT39, KRT40, KRT20, KRT9, KRT37, KRT16, KRT36, KRT15, KRT38, KRT32, KRT13, KRT17, KRT19, KRT35, 108289859 [KRT1], 108289869 [KRT1], 108293231 [KRT1], 108299213 [KRT1], 108299215 [KRT1], 108308592 [KRT1]), CTSD, TFF1, PGR and GREB1.
- The complex of NCOA1/NCOA2/NCOA3 + ESR1/ESR2 induces expression of TFF1, PGR, TGFA and RARA.
- POMC activates OPRM1.
- OPRM1 activates GNAI3 group (GNAI3, GNAI1, GNAI2, GNAO1).
- GNAI3 group activates KCNJ3 group (KCNJ3, KCNJ6, KCNJ9, KCNJ5).
- 4-Aminobutanoate activates GABBR1/GABBR2.
- GABBR1/GABBR2 activates GNAI3 group.
- GRM1 activates GNAQ.
- GNAQ activates PLCB1 group (PLCB1, PLCB4, PLCB2, PLCB3).
- PLCB1 group activates Diacylglycerol and D-myo-Inositol 1,4,5-trisphosphate.
- D-myo-Inositol 1,4,5-trisphosphate activates ITPR1/ITPR2/ITPR3.
- Diacylglycerol activates PRKCD.
- PRKCD activates ADCY1 group.
- PRKACA group inhibits KCNJ3 group.
- PRKACA group activates CREB1 group by phosphorylation.
- Calcium cation activates CALM3 group (CALM3, CALM2, CALML5, CALML3, CALML4, CALML6).
- CALM3 group activates NOS3.
- NOS3 activates Nitric oxide.
- Nitric oxide activates CREB1 group.
- Estradiol-17beta activates ESR1/ESR2.
- ESR1/ESR2 activates SRC.
- SRC activates PIK3CD group and HRAS group.
- AKT2/AKT1/AKT3 activates NOS3.

[Genes]
- PIK3CD (108286022): phosphatidylinositol 4,5-bisphosphate 3-kinase catalytic subunit delta isoform isoform X1 [K00922; EC 2.7.1.153]
- PIK3CA (108287732): phosphatidylinositol 4,5-bisphosphate 3-kinase catalytic subunit alpha isoform [K00922; EC 2.7.1.153]
- PIK3CB (108300786): phosphatidylinositol 4,5-bisphosphate 3-kinase catalytic subunit beta isoform isoform X1 [K00922; EC 2.7.1.153]
- CTSD (108297748): cathepsin D [K01379; EC 3.4.23.5]
- MMP2 (108305432): 72 kDa type IV collagenase isoform X1 [K01398; EC 3.4.24.24]
- MMP9 (108313047): matrix metalloproteinase-9 [K01403; EC 3.4.24.35]
- BCL2 (108304605): apoptosis regulator Bcl-2 isoform X2 [K02161]
- CALM3 (108283821): calmodulin-3 [K02183]
- CALM2 (108292098): calmodulin-2 isoform X1 [K02183]
- CALML5 (108292329): calmodulin-like protein 5 [K02183]
- CALML3 (108292331): calmodulin-like protein 3 [K02183]
- CALML4 (108292617): LOW QUALITY PROTEIN: calmodulin-like protein 4 [K02183]
- CALML6 (108314009): calmodulin-like protein 6 [K02183]
- PIK3R2 (108284538): phosphatidylinositol 3-kinase regulatory subunit beta [K02649]
- PIK3R1 (108295514): phosphatidylinositol 3-kinase regulatory subunit alpha isoform X1 [K02649]
- PIK3R3 (108312772): phosphatidylinositol 3-kinase regulatory subunit gamma isoform X1 [K02649]
- HRAS (108288791): GTPase HRas isoform X1 [K02833]
- SOS2 (108287976): son of sevenless homolog 2 isoform X1 [K03099]
- SOS1 (108293763): son of sevenless homolog 1 [K03099]
- 108291804: LOW QUALITY PROTEIN: heat shock cognate 71 kDa protein-like [K03283]
- 108292110: LOW QUALITY PROTEIN: heat shock cognate 71 kDa protein-like [K03283]
- HSPA6 (108293618): heat shock 70 kDa protein 6 [K03283]
- 108299822: heat shock 70 kDa protein 1A [K03283]
- 108299823: heat shock 70 kDa protein 1-like [K03283]
- 108299825: heat shock 70 kDa protein 1A [K03283]
- HSPA8 (108300687): LOW QUALITY PROTEIN: heat shock cognate 71 kDa protein [K03283]
- 108303918: LOW QUALITY PROTEIN: heat shock cognate 71 kDa protein-like [K03283]
- 108305837: heat shock cognate 71 kDa protein-like [K03283]
- 108314196: heat shock cognate 71 kDa protein-like [K03283]
- 108284042: LOW QUALITY PROTEIN: heat shock protein HSP 90-beta-like [K04079]
- 108290619: LOW QUALITY PROTEIN: heat shock protein HSP 90-beta-like [K04079]
- HSP90AA1 (108304038): heat shock protein HSP 90-alpha [K04079]
- HSP90AB1 (108317063): heat shock protein HSP 90-beta [K04079]
- OPRM1 (108311468): mu-type opioid receptor [K04215]
- GPER1 (108288992): G-protein coupled estrogen receptor 1 [K04246]
- PRKACA (108281936): cAMP-dependent protein kinase catalytic subunit alpha isoform X1 [K04345; EC 2.7.11.11]
- PRKACB (108283458): cAMP-dependent protein kinase catalytic subunit beta isoform X1 [K04345; EC 2.7.11.11]
- 108284294: LOW QUALITY PROTEIN: cAMP-dependent protein kinase catalytic subunit gamma-like [K04345; EC 2.7.11.11]
- 108309036: LOW QUALITY PROTEIN: cAMP-dependent protein kinase catalytic subunit gamma-like [K04345; EC 2.7.11.11]
- PRKACG (108314512): LOW QUALITY PROTEIN: cAMP-dependent protein kinase catalytic subunit gamma [K04345; EC 2.7.11.11]
- EGFR (108294535): epidermal growth factor receptor isoform X1 [K04361; EC 2.7.10.1]
- GRB2 (108309416): growth factor receptor-bound protein 2 [K04364]
- RAF1 (108284634): RAF proto-oncogene serine/threonine-protein kinase isoform X1 [K04366; EC 2.7.11.1]
- 108282680: dual specificity mitogen-activated protein kinase kinase 1-like [K04368; EC 2.7.12.2]
- MAP2K2 (108288453): dual specificity mitogen-activated protein kinase kinase 2 [K04369; EC 2.7.12.2]
- MAPK1 (108296197): mitogen-activated protein kinase 1 [K04371; EC 2.7.11.24]
- MAPK3 (108296669): mitogen-activated protein kinase 3 [K04371; EC 2.7.11.24]
- 108293817: cyclic AMP-dependent transcription factor ATF-4 [K04374]
- ATF4 (108315292): cyclic AMP-dependent transcription factor ATF-4 [K04374]
- FOS (108304440): proto-oncogene c-Fos [K04379]
- JUN (108314896): transcription factor AP-1 [K04448]
- ATF2 (108311016): cyclic AMP-dependent transcription factor ATF-2 isoform X1 [K04450]
- AKT2 (108285792): RAC-beta serine/threonine-protein kinase isoform X1 [K04456; EC 2.7.11.1]
- AKT1 (108287186): RAC-alpha serine/threonine-protein kinase [K04456; EC 2.7.11.1]
- AKT3 (108306856): RAC-gamma serine/threonine-protein kinase isoform X1 [K04456; EC 2.7.11.1]
- GNAO1 (108285467): guanine nucleotide-binding protein G(o) subunit alpha isoform X1 [K04534]
- GRM1 (108285804): metabotropic glutamate receptor 1 isoform X1 [K04603]
- GABBR1 (108290603): gamma-aminobutyric acid type B receptor [K04615]
- GABBR2 (108303883): gamma-aminobutyric acid type B receptor [K04615]
- GNAI3 (108283117): guanine nucleotide-binding protein G(i) subunit alpha [K04630]
- GNAI1 (108300346): guanine nucleotide-binding protein G(i) subunit alpha-1 isoform X1 [K04630]
- GNAI2 (108304747): guanine nucleotide-binding protein G(i) subunit alpha-2 [K04630]
- GNAS (108285919): guanine nucleotide-binding protein G(s) subunit alpha isoform X5 [K04632]
- 108285920: neuroendocrine secretory protein 55 [K04632]
- 108298696: LOW QUALITY PROTEIN: guanine nucleotide-binding protein G(s) subunit alpha-like [K04632]
- GNAQ (108314366): guanine nucleotide-binding protein G(q) subunit alpha [K04634]
- SP1 (108284876): transcription factor Sp1 [K04684]
- ITPR1 (108292033): inositol 1,4,5-trisphosphate receptor type 1 isoform X1 [K04958]
- ITPR2 (108288162): inositol 1,4,5-trisphosphate receptor type 2 isoform X1 [K04959]
- ITPR3 (108300031): inositol 1,4,5-trisphosphate receptor type 3 isoform X3 [K04960]
- KCNJ3 (108300419): potassium inwardly-rectifying channel subfamily J member 3 [K04997]
- KCNJ5 (108300627): potassium inwardly-rectifying channel subfamily J member 5 [K04999]
- KCNJ6 (108302577): potassium inwardly-rectifying channel subfamily J member 6 [K05000]
- KCNJ9 (108286040): potassium inwardly-rectifying channel subfamily J member 9 [K05002]
- POMC (108303268): pro-opiomelanocortin [K05228]
- SRC (108291826): proto-oncogene tyrosine-protein kinase Src isoform X1 [K05704; EC 2.7.10.2]
- PLCB1 (108300913): 1-phosphatidylinositol 4,5-bisphosphate phosphodiesterase beta-1 isoform X1 [K05858; EC 3.1.4.11]
- PLCB4 (108300966): 1-phosphatidylinositol 4,5-bisphosphate phosphodiesterase beta-4 isoform X2 [K05858; EC 3.1.4.11]
- PLCB2 (108306142): 1-phosphatidylinositol 4,5-bisphosphate phosphodiesterase beta-2 isoform X1 [K05858; EC 3.1.4.11]
- PLCB3 (108310295): 1-phosphatidylinositol 4,5-bisphosphate phosphodiesterase beta-3 isoform X1 [K05858; EC 3.1.4.11]
- CREB1 (108316708): cyclic AMP-responsive element-binding protein 1 isoform X1 [K05870]
- PRKCD (108304989): protein kinase C delta type [K06068; EC 2.7.11.13]
- SHC1 (108292463): SHC-transforming protein 1 isoform X1 [K06279]
- KRT10 (108281529): keratin, type I cytoskeletal 10 isoform X2 [K07604]
- KRT24 (108281530): keratin, type I cytoskeletal 24 [K07604]
- KRT28 (108281531): keratin, type I cytoskeletal 28 isoform X1 [K07604]
- KRT26 (108281532): keratin, type I cytoskeletal 26 [K07604]
- KRT27 (108281533): keratin, type I cytoskeletal 27 [K07604]
- KRT25 (108281534): keratin, type I cytoskeletal 25 [K07604]
- KRT12 (108281535): keratin, type I cytoskeletal 12 [K07604]
- KRT23 (108281538): keratin, type I cytoskeletal 23 [K07604]
- KRT39 (108281541): keratin, type I cytoskeletal 39 [K07604]
- KRT40 (108281542): keratin, type I cytoskeletal 40 [K07604]
- KRT20 (108281558): keratin, type I cytoskeletal 20 [K07604]
- KRT9 (108289773): keratin, type I cytoskeletal 9 [K07604]
- KRT37 (108289774): keratin, type I cuticular Ha7 [K07604]
- KRT16 (108289857): keratin, type I cytoskeletal 16 isoform X1 [K07604]
- KRT36 (108289858): keratin, type I cuticular Ha6 [K07604]
- 108289859: keratin, type I cytoskeletal 14 isoform X1 [K07604]
- KRT15 (108289860): keratin, type I cytoskeletal 15 [K07604]
- KRT38 (108289861): keratin, type I cuticular Ha8 [K07604]
- KRT32 (108289862): keratin, type I cuticular Ha2 [K07604]
- KRT13 (108289863): keratin, type I cytoskeletal 13 [K07604]
- KRT17 (108289864): keratin, type I cytoskeletal 17 [K07604]
- KRT19 (108289865): keratin, type I cytoskeletal 19 [K07604]
- KRT35 (108289867): keratin, type I cuticular Ha5 [K07604]
- 108289869: keratin, type I cuticular Ha4 isoform X1 [K07604]
- 108293231: LOW QUALITY PROTEIN: keratin, type I cytoskeletal 19-like [K07604]
- 108299213: keratin, type I cuticular Ha1 [K07604]
- 108299215: keratin, type I cuticular Ha1-like [K07604]
- 108308592: keratin, type I cytoskeletal 18 [K07604]
- KRAS (108300272): GTPase KRas isoform X2 [K07827]
- 108289201: GTPase NRas-like [K07828]
- NRAS (108301162): GTPase NRas isoform X2 [K07828]
- ADCY1 (108301433): adenylate cyclase type 1 [K08041; EC 4.6.1.1]
- ADCY2 (108281387): adenylate cyclase type 2 [K08042; EC 4.6.1.1]
- ADCY3 (108303190): adenylate cyclase type 3 isoform X1 [K08043; EC 4.6.1.1]
- ADCY4 (108297937): adenylate cyclase type 4 isoform X2 [K08044; EC 4.6.1.1]
- ADCY5 (108288965): adenylate cyclase type 5 isoform X1 [K08045; EC 4.6.1.1]
- ADCY6 (108316024): LOW QUALITY PROTEIN: adenylate cyclase type 6 [K08046; EC 4.6.1.1]
- ADCY7 (108305477): adenylate cyclase type 7 [K08047; EC 4.6.1.1]
- ADCY8 (108283815): adenylate cyclase type 8 isoform X1 [K08048; EC 4.6.1.1]
- ADCY9 (108286553): adenylate cyclase type 9 isoform X1 [K08049; EC 4.6.1.1]
- HBEGF (108310085): proheparin-binding EGF-like growth factor [K08523]
- RARA (108281518): retinoic acid receptor alpha isoform X1 [K08527]
- ESR1 (108310528): estrogen receptor alpha [K08550]
- ESR2 (108308236): estrogen receptor beta [K08551]
- PGR (108316157): progesterone receptor [K08556]
- TGFA (108299641): protransforming growth factor alpha isoform X1 [K08774]
- CREB5 (108303281): cyclic AMP-responsive element-binding protein 5 isoform X2 [K09047]
- CREB3L2 (108286451): cyclic AMP-responsive element-binding protein 3-like protein 2 isoform X1 [K09048]
- CREB3L3 (108288452): cyclic AMP-responsive element-binding protein 3-like protein 3 isoform X1 [K09048]
- CREB3L4 (108292437): cyclic AMP-responsive element-binding protein 3-like protein 4 [K09048]
- CREB3L1 (108304874): cyclic AMP-responsive element-binding protein 3-like protein 1 [K09048]
- CREB3 (108314253): cyclic AMP-responsive element-binding protein 3 isoform X1 [K09048]
- ATF6B (108299802): cyclic AMP-dependent transcription factor ATF-6 beta isoform X1 [K09049]
- NCOA1 (108303105): nuclear receptor coactivator 1 isoform X1 [K09101; EC 2.3.1.48]
- HSP90B1 (108312418): endoplasmin [K09487]
- FKBP5 (108300014): peptidyl-prolyl cis-trans isomerase FKBP5 [K09571; EC 5.2.1.8]
- FKBP4 (108316294): peptidyl-prolyl cis-trans isomerase FKBP4 [K09571; EC 5.2.1.8]
- NCOA2 (108315356): nuclear receptor coactivator 2 isoform X1 [K11255]
- NCOA3 (108313072): nuclear receptor coactivator 3 isoform X1 [K11256; EC 2.3.1.48]
- NOS3 (108297770): nitric oxide synthase, endothelial [K13242; EC 1.14.13.39]
- SHC2 (108297501): SHC-transforming protein 2 [K17447]
- SHC3 (108304324): SHC-transforming protein 3 isoform X1 [K17448]
- SHC4 (108315604): SHC-transforming protein 4 [K17449]
- EBAG9 (108291772): estrogen receptor-binding fragment-associated gene 9 protein [K22455]
- TFF1 (108311248): trefoil factor 1 [K22456]
- GREB1 (108302276): growth regulating estrogen receptor binding 1 [K27477]

Name of this pathway: Estrogen signaling pathway - Cebus imitator (Panamanian white-faced capuchin)
KEGG pathway cimi04915
Class: Organismal Systems > Endocrine system
